# 4 > 2 > 1 > 3

Organism: Solanum tuberosum
Source: MapMan bin assignment (Mercator4 v7, UniTato)

Genes assigned to this bin (1):
- Soltu.DM.12G001000

Identifier: 4.2.1.3
Parent bin: Amino acid metabolism > aspartate group amino acid biosynthesis > asparagine biosynthesis
